Reactions with no subsystem in Physcomitrella patens subsp. patens
Subsystem of Path2Models BMID000000140910, a genome-scale metabolic model of Physcomitrella patens subsp. patens. It holds 23 reactions and 101 genes.

- H(+) + thioredoxin + trioxidosulfanidosulfate(1-) + O-acetyl-L-serine zwitterion <-> thioredoxin disulfide + acetate + L-cysteine zwitterion + HSO(3)(-) in the intracellular. O3-acetyl-L-serine:thiosulfate 2-amino-2-carboxyethyltransferase (reducing, L-cysteine-forming) (EC 2.5.1.47, 2.5.1.49, 4.2.99.8), encoded by PHYPADRAFT_116788 or PHYPADRAFT_164579 or PHYPADRAFT_192780 or PHYPADRAFT_230402. KEGG R04859.
- citrate <-> acetate + oxaloacetate in the intracellular. citrate oxaloacetate-lyase (forming acetate from the pro-S carboxymethyl group of citrate) (EC 4.1.3.6), encoded by PHYPADRAFT_114451 or PHYPADRAFT_140151 or PHYPADRAFT_163507 or PHYPADRAFT_174431 or PHYPADRAFT_179458 or PHYPADRAFT_179651 or PHYPADRAFT_183136 or PHYPADRAFT_208338. KEGG R00362.
- H(+) + succinate(2-) + cystathionine <-> L-cysteine zwitterion + O-succinyl-L-homoserinate(1-) in the intracellular. R02508 (EC 2.5.1.48), encoded by PHYPADRAFT_124339 or PHYPADRAFT_138984. KEGG R02508.
- CoA + ATP + 3-hydroxypropanoate <-> 3-hydroxypropanoyl-CoA(4-) + ADP + phosphate in the intracellular. R03157 (EC 3.1.2.4, 6.2.1.-), encoded by PHYPADRAFT_130534 or PHYPADRAFT_188612 or PHYPADRAFT_199427 or PHYPADRAFT_203056. KEGG R03157.
- H2O + cystathionine <-> homocysteine zwitterion + NH4(+) + pyruvate in the intracellular. Cystathionine L-homocysteine-lyase (deaminating) (EC 4.4.1.8), encoded by PHYPADRAFT_229194. KEGG R01285.
- pyruvate + 2-Hydroxyethyl-ThPP <-> H(+) + 2-acetyllactate + Thiamine diphosphate in the intracellular. 2-Acetolactate pyruvate-lyase (carboxylating) (EC 2.2.1.6), encoded by PHYPADRAFT_105543 or PHYPADRAFT_120367 or PHYPADRAFT_140003 or PHYPADRAFT_168583. KEGG R03050, R04672.
- CoA + pyruvate + NAD(+) <-> NADH(2-) + CO(2) + acetyl-CoA(4-) in the intracellular. pyruvate:NAD+ 2-oxidoreductase (CoA-acetylating) (EC 1.2.1.-, 1.2.1.51, 1.2.4.1, 1.8.1.4, 2.3.1.12), encoded by PHYPADRAFT_105993 or PHYPADRAFT_106783 or PHYPADRAFT_106829 or PHYPADRAFT_121328 or PHYPADRAFT_123902 or PHYPADRAFT_129694 or PHYPADRAFT_185446 or PHYPADRAFT_193663 or PHYPADRAFT_199105 or PHYPADRAFT_218338 or PHYPADRAFT_220786 or PHYPADRAFT_225446 or PHYPADRAFT_226541 or PHYPADRAFT_230829 or PHYPADRAFT_2979 or PHYPADRAFT_3037 or PHYPADRAFT_3360 or PHYPADRAFT_59475. KEGG R00209.
- acetyl-CoA(4-) + Carboxybiotin-carboxyl-carrier protein <-> malonyl-CoA(5-) + Holo-[carboxylase] in the intracellular. Acetyl-CoA:carbon-dioxide ligase (ADP-forming) (EC 6.4.1.2), encoded by PHYPADRAFT_113929 or PHYPADRAFT_115301 or PHYPADRAFT_115965 or PHYPADRAFT_116924 or PHYPADRAFT_170161 or PHYPADRAFT_191193 or PHYPADRAFT_65885 or PhpapaCp030. KEGG R04386.
- ATP + bicarbonate + Holo-[carboxylase] <-> Carboxybiotin-carboxyl-carrier protein + ADP + phosphate in the intracellular. biotin-carboxyl-carrier-protein:carbon-dioxide ligase (ADP-forming) (EC 6.3.4.14), encoded by PHYPADRAFT_113929 or PHYPADRAFT_115301 or PHYPADRAFT_116924 or PHYPADRAFT_191193 or PHYPADRAFT_65885 or PHYPADRAFT_115965 or PHYPADRAFT_170161 or PhpapaCp030. KEGG R04385.
- H(+) + 3-methyl-2-oxobutanoate + Enzyme N6-(lipoyl)lysine <-> CO(2) + [Dihydrolipoyllysine-residue (2-methylpropanoyl)transferase] S-(2-methylpropanoyl)dihydrolipoyllysine in the intracellular. 3-methyl-2-oxobutanoate:[dihydrolipoyllysine-residue (2-methylpropanoyl)transferase] lipoyllysine 2-oxidoreductase (decarboxylating, acceptor-2-methylpropanoylating) (EC 1.2.4.4), encoded by PHYPADRAFT_138954 or PHYPADRAFT_221150. KEGG R01701.
- H(+) + (S)-3-methyl-2-oxovalerate + Enzyme N6-(lipoyl)lysine <-> CO(2) + [Dihydrolipoyllysine-residue (2-methylpropanoyl)transferase] S-(2-methylbutanoyl)dihydrolipoyllysine in the intracellular. (S)-3-Methyl-2-oxopentanoate:[dihydrolipoyllysine-residue (2-methylpropanoyl)transferase] lipoyllysine 2-oxidoreductase (decarboxylating, acceptor-2-methylpropanoylating) (EC 1.2.4.4), encoded by PHYPADRAFT_138954 or PHYPADRAFT_221150. KEGG R04225.
- H(+) + 4-methyl-2-oxopentanoate + Enzyme N6-(lipoyl)lysine <-> CO(2) + [Dihydrolipoyllysine-residue (2-methylpropanoyl)transferase] S-(3-methylbutanoyl)dihydrolipoyllysine in the intracellular. 4-methyl-2-oxopentanoate:[dihydrolipoyllysine-residue (2-methylpropanoyl)transferase] lipoyllysine 2-oxidoreductase (decarboxylating, acceptor-2-methylpropanoylating) (EC 1.2.4.4), encoded by PHYPADRAFT_138954 or PHYPADRAFT_221150. KEGG R01702.
- CoA + 2-oxoglutarate + NAD(+) <-> NADH(2-) + CO(2) + succinyl-CoA(5-) in the intracellular. 2-Oxoglutarate dehydrogenase complex (EC 1.2.1.52, 1.2.4.2, 1.8.1.4, 2.3.1.61), encoded by PHYPADRAFT_106783 or PHYPADRAFT_111374 or PHYPADRAFT_121328 or PHYPADRAFT_159607 or PHYPADRAFT_175076 or PHYPADRAFT_196622 or PHYPADRAFT_199105 or PHYPADRAFT_218185 or PHYPADRAFT_230829. KEGG R08549.
- 2 H(+) + 2-oxoglutarate + Enzyme N6-(lipoyl)lysine <-> CO(2) + [Dihydrolipoyllysine-residue succinyltransferase] S-succinyldihydrolipoyllysine in the intracellular. 2-oxoglutarate:[dihydrolipoyllysine-residue succinyltransferase]-lipoyllysine 2-oxidoreductase (decarboxylating, acceptor-succinylating) (EC 1.2.4.2), encoded by PHYPADRAFT_106783 or PHYPADRAFT_111374 or PHYPADRAFT_121328 or PHYPADRAFT_159607 or PHYPADRAFT_175076 or PHYPADRAFT_196622 or PHYPADRAFT_199105 or PHYPADRAFT_218185 or PHYPADRAFT_230829. KEGG R01700.
- NAD(+) + (2R,3S)-3-isopropylmalate(2-) <-> NADH(2-) + CO(2) + 4-methyl-2-oxopentanoate in the intracellular. RXN-13158.c (EC 1.1.1.85), encoded by PHYPADRAFT_115152. KEGG R10052.
- H2O + prop-2-ynal + NAD(+) <-> 2 H(+) + NADH(2-) + propynoate in the intracellular. 2-Propyn-1-al:NAD+ oxidoreductase (EC 1.2.1.3), encoded by PHYPADRAFT_110382 or PHYPADRAFT_132136 or PHYPADRAFT_148137 or PHYPADRAFT_155901 or PHYPADRAFT_165560 or PHYPADRAFT_177869 or PHYPADRAFT_233087. KEGG R02940.
- 3 H(+) + 2 NADH(2-) + L-histidine zwitterion <-> L-histidinol(1+) + H2O + 2 NAD(+) in the intracellular. L-Histidinol:NAD+ oxidoreductase (EC 1.1.1.23), encoded by PHYPADRAFT_145772 or PHYPADRAFT_159836. KEGG R01158.
- isocitrate(3-) <-> citrate in the intracellular. citrate hydroxymutase (EC 4.2.1.3), encoded by PHYPADRAFT_147035 or PHYPADRAFT_166996 or PHYPADRAFT_95619. KEGG R01324.
- H(+) + 2 Farnesyl diphosphate + NADPH <-> 2 diphosphate(3-) + squalene + NADP(+) in the intracellular. squalene synthase (EC 2.5.1.21), encoded by PHYPADRAFT_59853. KEGG R06223.
- 2 H2O + formaldehyde <-> methanol + hydrogen peroxide in the intracellular. methanol:hydrogen-peroxide oxidoreductase (EC 1.11.1.21, 1.11.1.6, 1.11.1.7), encoded by PHYPADRAFT_110959 or PHYPADRAFT_112228 or PHYPADRAFT_114029 or PHYPADRAFT_118942 or PHYPADRAFT_123156 or PHYPADRAFT_125896 or PHYPADRAFT_134516 or PHYPADRAFT_143287 or PHYPADRAFT_161426 or PHYPADRAFT_172837 or PHYPADRAFT_182198 or PHYPADRAFT_197372 or PHYPADRAFT_202843 or PHYPADRAFT_207612 or PHYPADRAFT_223469 or PHYPADRAFT_227480 or PHYPADRAFT_232626 or PHYPADRAFT_55901 or PHYPADRAFT_55902 or PHYPADRAFT_56403 or PHYPADRAFT_64727 or PHYPADRAFT_76671 or PHYPADRAFT_82601 or PHYPADRAFT_92315. KEGG R00602.
- AH2 + fumarate(2-) <-> succinate(2-) + an oxidized electron acceptor in the intracellular. succinate:acceptor oxidoreductase (EC 1.3.99.1), encoded by PHYPADRAFT_181904 or PHYPADRAFT_196863 or PHYPADRAFT_5986 or PhpafMp15. KEGG R00412.
- (2S)-2-isopropylmalate(2-) <-> (2R,3S)-3-isopropylmalate(2-) in the intracellular. 3-isopropylmalate dehydratase (EC 4.2.1.33), encoded by PHYPADRAFT_194951 or PHYPADRAFT_47040 or PHYPADRAFT_47201. KEGG R10170.
- glycine + L-tyrosine zwitterion + L-aspartate(1-) + L-lysinium(1+) + L-threonine zwitterion + L-isoleucine zwitterion + L-leucine zwitterion + L-valine zwitterion + L-argininium(1+) + L-asparagine zwitterion + glutamate(1-) + L-glutamine zwitterion + L-proline + L-histidine zwitterion + L-alanine zwitterion + L-serine + L-cysteine zwitterion + L-methionine zwitterion + L-phenylalanine + L-tryptophan zwitterion + AMP + GMP(3-) + CMP + UMP(2-) + dAMP + dGMP(2-) + dCMP(2-) + dTMP + glycogen + ATP -> ADP + phosphate + biomass in the biomass. BIOMASS_REACTION, no gene assigned.

Genes: PHYPADRAFT_113929, PHYPADRAFT_115301, PHYPADRAFT_116924, PHYPADRAFT_191193, PHYPADRAFT_65885, PHYPADRAFT_115965, PHYPADRAFT_170161, PhpapaCp030, PHYPADRAFT_116788, PHYPADRAFT_164579, PHYPADRAFT_192780, PHYPADRAFT_230402, PHYPADRAFT_130534, PHYPADRAFT_188612, PHYPADRAFT_199427, PHYPADRAFT_203056, PHYPADRAFT_110382, PHYPADRAFT_132136, PHYPADRAFT_148137, PHYPADRAFT_155901, PHYPADRAFT_165560, PHYPADRAFT_177869, PHYPADRAFT_233087, PHYPADRAFT_105543, PHYPADRAFT_120367, PHYPADRAFT_140003, PHYPADRAFT_168583, PHYPADRAFT_124339, PHYPADRAFT_138984, PHYPADRAFT_229194, PHYPADRAFT_138954, PHYPADRAFT_221150, PHYPADRAFT_147035, PHYPADRAFT_166996, PHYPADRAFT_95619, PHYPADRAFT_59853, PHYPADRAFT_110959, PHYPADRAFT_112228, PHYPADRAFT_114029, PHYPADRAFT_118942, PHYPADRAFT_123156, PHYPADRAFT_125896, PHYPADRAFT_134516, PHYPADRAFT_143287, PHYPADRAFT_161426, PHYPADRAFT_172837, PHYPADRAFT_182198, PHYPADRAFT_197372, PHYPADRAFT_202843, PHYPADRAFT_207612, PHYPADRAFT_223469, PHYPADRAFT_227480, PHYPADRAFT_232626, PHYPADRAFT_55901, PHYPADRAFT_55902, PHYPADRAFT_56403, PHYPADRAFT_64727, PHYPADRAFT_76671, PHYPADRAFT_82601, PHYPADRAFT_92315, PHYPADRAFT_105993, PHYPADRAFT_106783, PHYPADRAFT_106829, PHYPADRAFT_121328, PHYPADRAFT_123902, PHYPADRAFT_129694, PHYPADRAFT_185446, PHYPADRAFT_193663, PHYPADRAFT_199105, PHYPADRAFT_218338, PHYPADRAFT_220786, PHYPADRAFT_225446, PHYPADRAFT_226541, PHYPADRAFT_230829, PHYPADRAFT_2979, PHYPADRAFT_3037, PHYPADRAFT_3360, PHYPADRAFT_59475, PHYPADRAFT_111374, PHYPADRAFT_159607, PHYPADRAFT_175076, PHYPADRAFT_196622, PHYPADRAFT_218185, PHYPADRAFT_181904, PHYPADRAFT_196863, PHYPADRAFT_5986, PhpafMp15, PHYPADRAFT_114451, PHYPADRAFT_140151, PHYPADRAFT_163507, PHYPADRAFT_174431, PHYPADRAFT_179458, PHYPADRAFT_179651, PHYPADRAFT_183136, PHYPADRAFT_208338, PHYPADRAFT_115152, PHYPADRAFT_194951, PHYPADRAFT_47040, PHYPADRAFT_47201, PHYPADRAFT_145772, PHYPADRAFT_159836